Organism: Halospina denitrificans. Proteins placed by automatic annotation (unreviewed entries).

Other members. Genes: DES49_2024 (A0A4R7JTP0), DES49_1623 (A0A4R7JVL0)

Pathway: siroheme biosynthesis (porphyrin-containing compound metabolism) in Halospina denitrificans.
